Carbohydrate-active enzymes of one genome, by CAZy family (locus or protein name [GenBank protein]).
Glycoside Hydrolases (GH) in 44 proteins; GlycosylTransferases (GT) in 48 proteins; Polysaccharide Lyases (PL) in 2 proteins; Carbohydrate Esterases (CE) in 5 proteins; Carbohydrate-Binding Modules (CBM) in 8 proteins

GH1 (4): G3M71_11155 [QIB11122.1]; G3M71_04335 [QIB09878.1]; G3M71_05300 [QIB10056.1]; G3M71_22635 [QIB13165.1]
GH2 (3): G3M71_16965 [QIB12157.1]; G3M71_03170 (EbgA) [QIB09663.1]; G3M71_10895 (UidA) [QIB11073.1]
GH3 (2): G3M71_07960 (BglX) [QIB10545.1]; G3M71_13130 (NagZ) [QIB11469.1]
GH4 (2): G3M71_10305 [QIB10965.1]; G3M71_20425 (MelA) [QIB12768.1]
GH8 (1): G3M71_00885 (BcsZ) [QIB09235.1]
GH13 (3): G3M71_00655 (MalS) [QIB09191.1]; G3M71_09335 (AmyA) [QIB10784.1]; G3M71_19550 (TreC) [QIB12610.1]
GH23 (4): G3M71_12570 (EmtA) [QIB11366.1]; G3M71_06030 (MltF) [QIB10181.1]; G3M71_04010 (MltC) [QIB13204.1]; G3M71_18710 (SltY) [QIB12466.1]
GH23+CBM50+CBM50 (1): G3M71_17600 (MltD) [QIB12261.1]
GH24 (2): G3M71_09040 [QIB10731.1]; G3M71_12820 [QIB11408.1]
GH25 (1): G3M71_08155 [QIB10581.1]
GH31 (2): G3M71_00225 (YicI) [QIB09106.1]; G3M71_21775 (YihQ) [QIB13015.1]
GH32 (2): G3M71_04955 [QIB09989.1]; G3M71_06890 [QIB10341.1]
GH33 (1): G3M71_15565 [QIB11899.1]
GH37 (2): G3M71_00945 (TreF) [QIB09247.1]; G3M71_12520 [QIB11357.1]
GH63 (1): G3M71_03150 (YgjK) [QIB09660.1]
GH65 (1): G3M71_11895 (YcjT) [QIB11250.1]
GH73 (1): G3M71_13255 (FlgJ) [QIB11494.1]
GH77 (1): G3M71_01510 (MalQ) [QIB09354.1]
GH102 (1): G3M71_04750 (MltA) [QIB09950.1]
GH103 (1): G3M71_05375 (MltB) [QIB10069.1]
GH186 (2): G3M71_13410 (MdoG) [QIB13294.1]; G3M71_11620 [QIB11202.1]
GHnc (2): G3M71_00660 [QIB09192.1]; G3M71_13180 (YceG) [QIB11479.1]
GT1 (1): G3M71_13595 (IroB) [QIB11546.1]
GT2 (11): G3M71_13405 (MdoH) [QIB11522.1]; G3M71_13850 (PgaC) [QIB11582.1]; G3M71_00875 (BcsA) [QIB09233.1]; G3M71_08480 [QIB10642.1]; G3M71_08365 (WcaA) [QIB10620.1]; G3M71_08385 (WcaE) [QIB10624.1]; G3M71_16920 [QIB12150.1]; G3M71_00420 [QIB09144.1]; G3M71_03860 [QIB09793.1]; G3M71_07355 (ArnC) [QIB10432.1]; G3M71_00455 (WaaH) [QIB09151.1]
GT2+GT2 (1): G3M71_03840 [QIB09789.1]
GT4 (6): G3M71_08485 [QIB10643.1]; G3M71_08520 [QIB10647.1]; G3M71_08410 (WcaI) [QIB10628.1]; G3M71_08440 (WcaL) [QIB10634.1]; G3M71_00390 [QIB09138.1]; G3M71_08500 [QIB10644.1]
GT5 (1): G3M71_01405 (GlgA) [QIB09333.1]
GT8 (3): G3M71_00405 [QIB09141.1]; G3M71_00415 [QIB09143.1]; G3M71_00400 (WaaO) [QIB09140.1]
GT9 (3): G3M71_00385 (RfaQ) [QIB09137.1]; G3M71_00435 (RfaF) [QIB09147.1]; G3M71_00430 (RfaC) [QIB09146.1]
GT19 (1): G3M71_17750 (LpxB) [QIB12285.1]
GT20 (1): G3M71_09495 (OtsA) [QIB10812.1]
GT26 (1): G3M71_22280 (RffM) [QIB13103.1]
GT28 (1): G3M71_18195 (MurG) [QIB12372.1]
GT30 (1): G3M71_00380 (WaaA) [QIB09136.1]
GT35 (2): G3M71_01505 (MalP) [QIB09353.1]; G3M71_01410 (GlgP) [QIB09334.1]
GT51 (4): G3M71_01610 (MrcA) [QIB09374.1]; G3M71_02525 (MtgA) [QIB09543.1]; G3M71_06195 (PbpC) [QIB10214.1]; G3M71_17910 (MrcB) [QIB12316.1]
GT56 (1): G3M71_22290 (RffT) [QIB13105.1]
GT83 (1): G3M71_07340 (ArnT) [QIB10429.1]
GT107+GT107 (1): G3M71_03890 [QIB09799.1]
GT119 (2): G3M71_18200 (FtsW) [QIB12373.1]; G3M71_15750 (MrdB) [QIB11928.1]
GT120 (1): G3M71_22285 (WzyE) [QIB13104.1]
GT121 (1): G3M71_00425 [QIB09145.1]
GTnc (4): G3M71_03855 [QIB09792.1]; G3M71_08375 (WcaC) [QIB10622.1]; G3M71_03865 [QIB09794.1]; G3M71_16070 (NrfB) [QIB11988.1]
PL9 (1): G3M71_19300 [QIB12569.1]
PL22 (1): G3M71_19280 [QIB12565.1]
CE4+GH153 (1): G3M71_13845 (PgaB) [QIB11581.1]
CE8 (1): G3M71_15125 [QIB11821.1]
CE9 (2): G3M71_02875 (NagA) [QIB09609.1]; G3M71_15590 (NagA) [QIB11904.1]
CE11 (1): G3M71_18165 (LpxC) [QIB12366.1]
CBM34+GH13 (1): G3M71_16735 (MalZ) [QIB12117.1]
CBM48+GH13 (2): G3M71_01390 (GlgB) [QIB09330.1]; G3M71_01395 (GlgX) [QIB09331.1]
CBM50 (4): G3M71_05105 (NlpD) [QIB10019.1]; G3M71_09685 (MepM) [QIB10847.1]; G3M71_05555 (KbP) [QIB10102.1]; G3M71_04520 [QIB09912.1]

Together, these records describe Escherichia coli ChlosBP-23-1.